Transport, Outer Membrane Porin in Saccharomonospora azurea NA 128
Subsystem of EMBL GEMs Saccharomonospora azurea NA 128, a genome-scale metabolic model of Saccharomonospora azurea NA 128. It holds 68 reactions and 2 genes.
The model file names no subsystems; reactions are grouped by the subsystem or pathway that their identifiers have in BiGG, VMH, KEGG or MetaCyc, so a group may be only a fragment of its pathway.

1. 3 hydroxyphenylacetic acid transport via diffusion extracellular to periplasm (3hoxpactex)
   3 Hydroxyphenylacetic acid [extracellular space] <=> 3 Hydroxyphenylacetic acid [periplasm]
   Genes: WP_005439116.1

2. N-Acetyl-D-glucosamine transport via diffusion (extracellular to periplasm) (ACGAtex)
   N-Acetyl-D-glucosamine [extracellular space] <=> N-Acetyl-D-glucosamine [periplasm]

3. Acetate transport via diffusion (extracellular to periplasm) (ACtex)
   Acetate [extracellular space] <=> Acetate [periplasm]
   Genes: WP_005441523.1

4. Agmatine transport via diffusion (extracellular to periplasm) (AGMtex)
   Agmatine [extracellular space] <=> Agmatine [periplasm]

5. Alpha-ketoglutarate transport via diffusion (extracellular to periplasm) (AKGtex)
   2-Oxoglutarate [extracellular space] <=> 2-Oxoglutarate [periplasm]

6. D-alanyl-D-alanine (DalaDala) transport via diffusion (extracellular to periplasm) (ALAALAtex)
   D-Alanyl-D-alanine [extracellular space] <=> D-Alanyl-D-alanine [periplasm]

7. Arsenite transport via diffusion (extracellular to periplasm) (ASO3tex)
   Arsenite [extracellular space] <=> Arsenite [periplasm]

8. Butanesulfonate transport via diffusion (extracellular to periplasm) (BUTSO3tex)
   Butanesulfonate [extracellular space] <=> Butanesulfonate [periplasm]
   Genes: WP_005441523.1

9. Butyrate transport via diffusion (extracellular to periplasm) (BUTtex)
   Butyrate (n-C4:0) [extracellular space] <=> Butyrate (n-C4:0) [periplasm]
   Genes: WP_005441523.1

10. Calcium (Ca+2) transport via diffusion (extracellular to periplasm) (CA2tex), EC 3.6.3.8
   Calcium [extracellular space] <=> Calcium [periplasm]
   Genes: WP_005441523.1

11. Cadmium (Cd+2) transport via diffusion (extracellular to periplasm) (CD2tex)
   Cadmium [extracellular space] <=> Cadmium [periplasm]
   Genes: WP_005441523.1

12. L-Cysteinylglycine transport via diffusion (extracellular to periplasm) (CGLYtex)
   Cys-Gly [extracellular space] <=> Cys-Gly [periplasm]

13. Choline transport via diffusion (extracellular to periplasm) (CHLtex)
   Choline [extracellular space] <=> Choline [periplasm]

14. Cellobiose transport transport via diffusion extracellular to periplasm (CLBtex)
   Cellobiose [extracellular space] <=> Cellobiose [periplasm]
   Genes: WP_005439116.1

15. Cellobiose transport via permease (CLBtpp)
   Cellobiose [periplasm] => Cellobiose [cytosol]

16. Chloride (Cl-1) transport via diffusion (extracellular to periplasm) (CLtex)
   Chloride [extracellular space] <=> Chloride [periplasm]
   Genes: WP_005441523.1

17. CO2 transport via diffusion (extracellular to periplasm) (CO2tex)
   CO2 [extracellular space] <=> CO2 [periplasm]
   Genes: WP_005441523.1

18. Cobalt (Co+2) transport via diffusion (extracellular to periplasm) (COBALT2tex)
   Co2+ [extracellular space] <=> Co2+ [periplasm]
   Genes: WP_005441523.1

19. L-carnitine transport via diffusion (extracellular to periplasm) (CRNtex)
   L-Carnitine [extracellular space] <=> L-Carnitine [periplasm]

20. Copper (Cu+2) transport via diffusion (extracellular to periplasm) (CU2tex)
   Cu2+ [extracellular space] <=> Cu2+ [periplasm]
   Genes: WP_005441523.1

21. Copper (Cu+1) transport via diffusion (extracellular to periplasm) (CUtex)
   Cu+ [extracellular space] <=> Cu+ [periplasm]
   Genes: WP_005441523.1

22. L-cysteine transport via diffusion (extracellular to periplasm) (CYStex)
   L-Cysteine [extracellular space] <=> L-Cysteine [periplasm]

23. D-arabinose transport via diffusion (extracellular to periplasm) (DARBtex)
   D Arabinose [extracellular space] <=> D Arabinose [periplasm]
   Genes: WP_005439116.1

24. Decanoate transport via diffusion (extracellular to periplasm) (DCAtex)
   Decanoate (n-C10:0) [extracellular space] <=> Decanoate (n-C10:0) [periplasm]

25. Ethanol transport via diffusion (extracellular to periplasm) (ETOHtex)
   Ethanol [extracellular space] <=> Ethanol [periplasm]
   Genes: WP_005441523.1

26. Iron (II) transport via diffusion (extracellular to periplasm) (FE2tex)
   Fe2+ [extracellular space] <=> Fe2+ [periplasm]
   Genes: WP_005441523.1

27. Iron (III) transport via diffusion (extracellular to periplasm) (FE3tex)
   Fe3+ [extracellular space] <=> Fe3+ [periplasm]
   Genes: WP_005441523.1

28. Formate transport via diffusion (extracellular to periplasm) (FORtex)
   Formate [extracellular space] <=> Formate [periplasm]
   Genes: WP_005441523.1

29. Glucose transport via diffusion (extracellular to periplasm) (GLCtex)
   D-Glucose [extracellular space] <=> D-Glucose [periplasm]

30. D-glucuronat transport via diffusion (extracellular to periplasm) (GLCURtex)
   D-Glucuronate [extracellular space] <=> D-Glucuronate [periplasm]
   Genes: WP_005441523.1

31. Glycine betaine transport via diffusion (extracellular to periplasm) (GLYBtex)
   Glycine betaine [extracellular space] <=> Glycine betaine [periplasm]

32. Glycerol transport via diffusion (extracellular to periplasm) (GLYCtex)
   Glycerol [extracellular space] <=> Glycerol [periplasm]
   Genes: WP_005441523.1

33. H2O transport via diffusion (extracellular to periplasm) (H2Otex)
   H2O [extracellular space] <=> H2O [periplasm]
   Genes: WP_005441523.1 (can also be spontaneous)

34. Hydrogen transport via diffusion (extracellular to periplasm) (H2tex)
   H2 [extracellular space] <=> H2 [periplasm]
   Genes: WP_005441523.1

35. Mercury (Hg+2) transport via diffusion (extracellular to periplasm) (HG2tex)
   Hg2+ [extracellular space] <=> Hg2+ [periplasm]

36. L-histidine transport via diffusion (extracellular to periplasm) (HIStex)
   L-Histidine [extracellular space] <=> L-Histidine [periplasm]

37. Proton transport via diffusion (extracellular to periplasm) (Htex)
   H+ [extracellular space] <=> H+ [periplasm]
   Genes: WP_005441523.1

38. Hypoxanthine transport via diffusion (extracellular to periplasm) (HYXNtex)
   Hypoxanthine [extracellular space] <=> Hypoxanthine [periplasm]
   Genes: WP_005441523.1

39. L-isoleucine transport via diffusion (extracellular to periplasm) (ILEtex)
   L-Isoleucine [extracellular space] <=> L-Isoleucine [periplasm]
   Genes: WP_005441523.1

40. Inositol transport via diffusion (extracellular to periplasm) (INSTtex)
   Myo-Inositol [extracellular space] <=> Myo-Inositol [periplasm]

41. Potassium transport via diffusion (extracellular to periplasm) (Ktex)
   Potassium [extracellular space] <=> Potassium [periplasm]
   Genes: WP_005441523.1

42. L-leucine transport via diffusion (extracellular to periplasm) (LEUtex)
   L-Leucine [extracellular space] <=> L-Leucine [periplasm]
   Genes: WP_005441523.1

43. L-lysine transport via diffusion (extracellular to periplasm) (LYStex)
   L-Lysine [extracellular space] <=> L-Lysine [periplasm]
   Genes: WP_005441523.1

44. Methanol transport via diffusion (extracellular to periplasm) (MEOHtex)
   Methanol [extracellular space] <=> Methanol [periplasm]
   Genes: WP_005441523.1

45. Magnesium (Mg+2) transport via diffusion (extracellular to periplasm) (MG2tex)
   Magnesium [extracellular space] <=> Magnesium [periplasm]
   Genes: WP_005441523.1

46. Manganese (Mn+2) transport via diffusion (extracellular to periplasm) (MNtex)
   Mn2+ [extracellular space] <=> Mn2+ [periplasm]
   Genes: WP_005441523.1

47. Molybdate transport via diffusion (extracellular to periplasm) (MOBDtex)
   Molybdate [extracellular space] <=> Molybdate [periplasm]
   Genes: WP_005441523.1

48. Methanesulfonate transport via diffusion (extracellular to periplasm) (MSO3tex)
   Methanesulfonate [extracellular space] <=> Methanesulfonate [periplasm]
   Genes: WP_005441523.1

49. Sodium transport via diffusion (extracellular to periplasm) (NAtex)
   Sodium [extracellular space] <=> Sodium [periplasm]
   Genes: WP_005441523.1

50. Ammonia transport via diffusion (extracellular to periplasm) (NH4tex)
   Ammonium [extracellular space] <=> Ammonium [periplasm]
   Genes: WP_005441523.1 (can also be spontaneous)

51. Nickel transport via diffusion (extracellular to periplasm) (NI2tex)
   Nickel [extracellular space] <=> Nickel [periplasm]
   Genes: WP_005441523.1

52. Nitrite transport via diffusion (extracellular to periplasm) (NO2tex)
   Nitrite [extracellular space] <=> Nitrite [periplasm]
   Genes: WP_005441523.1

53. Nitrate transport via diffusion (extracellular to periplasm) (NO3tex)
   Nitrate [extracellular space] <=> Nitrate [periplasm]
   Genes: WP_005441523.1

54. Octanoate transport via diffusion (extracellular to periplasm) (OCTAtex)
   Octanoate (n-C8:0) [extracellular space] <=> Octanoate (n-C8:0) [periplasm]

55. Phosphate transport via diffusion (extracellular to periplasm) (PItex)
   Phosphate [extracellular space] <=> Phosphate [periplasm]
   Genes: WP_005441523.1

56. Propionate transport via diffusion (PPAtex)
   Propionate (n-C3:0) [extracellular space] <=> Propionate (n-C3:0) [periplasm]
   Genes: WP_005441523.1

57. L-Prolinylglycine transport via diffusion (extracellular to periplasm) (PROGLYtex)
   L-Prolinylglycine [extracellular space] <=> L-Prolinylglycine [periplasm]

58. Pyruvate transport via diffusion (extracellular to periplasm) (PYRtex)
   Pyruvate [extracellular space] <=> Pyruvate [periplasm]
   Genes: WP_005441523.1

59. Ribose transport via diffusion (extracellular to periplasm) (RIBtex)
   D-Ribose [extracellular space] <=> D-Ribose [periplasm]

60. Shikimate transport via diffusion (extracellular to periplasm) (SKMtex)
   Shikimate [extracellular space] <=> Shikimate [periplasm]

61. Sulfate transport via diffusion (extracellular to periplasm) (SO4tex)
   Sulfate [extracellular space] <=> Sulfate [periplasm]
   Genes: WP_005441523.1

62. D-tartrate transport via diffusion (extracellular to periplasm) (TARTRDtex)
   D-tartrate [extracellular space] <=> D-tartrate [periplasm]

63. Taurine transport via diffusion (extracellular to periplasm) (TAURtex)
   Taurine [extracellular space] <=> Taurine [periplasm]
   Genes: WP_005441523.1

64. L-threonine transport via diffusion (extracellular to periplasm) (THRtex)
   L-Threonine [extracellular space] <=> L-Threonine [periplasm]

65. Thiosulfate transport via diffusion (extracellular to periplasm) (TSULtex)
   Thiosulfate [extracellular space] <=> Thiosulfate [periplasm]
   Genes: WP_005441523.1

66. L-valine transport via diffusion (extracellular to periplasm) (VALtex)
   L-Valine [extracellular space] <=> L-Valine [periplasm]
   Genes: WP_005441523.1

67. L-xylulose transport via diffusion (extracellular to periplasm) (XYLUtex)
   L-Xylulose [extracellular space] <=> L-Xylulose [periplasm]

68. Zinc (Zn+2) transport via diffusion (extracellular to periplasm) (Zn2tex)
   Zinc [extracellular space] <=> Zinc [periplasm]
   Genes: WP_005441523.1